L-threonine biosynthesis in Mycolicibacterium psychrotolerans

Class: Amino-acid biosynthesis. Proteins placed by automatic annotation (unreviewed entries).

Sub-pathway: L-threonine from L-aspartate
Step 1 of 5: aspartate kinase (EC 2.7.2.4). Genes: ask (MPSYJ_14220, A0A7I7M6Y9)
  L-aspartate + ATP = 4-phospho-L-aspartate + ADP [RHEA:23776]
Step 2 of 5: aspartate-semialdehyde dehydrogenase (EC 1.2.1.11). Genes: asd (MPSYJ_14230, A0A7I7M849)
  L-aspartate 4-semialdehyde + phosphate + NADP(+) = 4-phospho-L-aspartate + NADPH + H(+) [RHEA:24284]
Step 3 of 5: homoserine dehydrogenase (EC 1.1.1.3). Genes: MPSYJ_24850 (A0A7I7MA15)
  L-homoserine + NAD(+) = L-aspartate 4-semialdehyde + NADH + H(+) [RHEA:15757]
  L-homoserine + NADP(+) = L-aspartate 4-semialdehyde + NADPH + H(+) [RHEA:15761]
Step 4 of 5: homoserine kinase (EC 2.7.1.39). Genes: thrB (MPSYJ_24870, A0A7I7MAG8)
  L-homoserine + ATP = O-phospho-L-homoserine + ADP + H(+) [RHEA:13985]
Step 5 of 5: threonine synthase (EC 4.2.3.1). Genes: thrC (MPSYJ_24860, A0A7I7MA07)
  O-phospho-L-homoserine + H2O = L-threonine + phosphate [RHEA:10840]
